Flower development

Organism: Medicago truncatula
Source: Plant Reactome R-MTR-9609102; GO: flower development (GO:0009908)

Inferred computationally, by protein orthology, from the curated rice pathway; names of forms and residue numbers follow that pathway's proteins.

Part of: Reproductive structure development

Steps:

(1) Translocation of FDML1:FDML2 heterodimer
Reaction: FDML1:FDML2 heterodimer → FDML1:FDML2 heterodimer
Takes place in: cytosol
Where:
  FDML1:FDML2 heterodimer = complex of Homologues of FDML1, Ghost homologue of FDML2
  Homologues of FDML1 = any of gene22566, LOC25487893, LOC25489298, gene12366, gene12264

Genes (5): LOC25487893, LOC25489298, gene12264, gene12366, gene22566